Organism: Davidia involucrata
Source: MapMan bin assignment (PLAZA 5.0)

Component eIF3a (3):
Dinv05264, Dinv30849, Dinv24411

Component eIF3j (3):
Dinv20531 Dinv06240 Dinv20511

Component eIF3k (1):
Dinv25506

Component eIF3l (3):
Dinv14234, Dinv14235, Dinv30261

Component eIF3m (1):
Dinv33837

Component eIF3b (1):
Dinv44002

Component eIF3c (2):
Dinv24028, Dinv25027

Component eIF3d (2):
Dinv17321, Dinv40570

Component eIF3e (1):
Dinv39664

Component eIF3f (2):
Dinv20962 Dinv20981

Component eIF3g (7):
Dinv35562, Dinv31272, Dinv43099, Dinv42998, Dinv16259, Dinv34473, Dinv17054

Component eIF3h (4):
Dinv10847, Dinv10886, Dinv22710, Dinv44209

Component eIF3i (1):
Dinv37405

MapMan bin: Protein biosynthesis > translation initiation > Pre-Initiation Complex (PIC) module > eIF3 mRNA-to-PIC binding complex
Identifier: 17.4.1.3
Parent bin: Protein biosynthesis > translation initiation > Pre-Initiation Complex (PIC) module
Child terms with annotated genes: Protein biosynthesis > translation initiation > Pre-Initiation Complex (PIC) module > eIF3 mRNA-to-PIC binding complex > component eIF3a (3); Protein biosynthesis > translation initiation > Pre-Initiation Complex (PIC) module > eIF3 mRNA-to-PIC binding complex > component eIF3j (3); Protein biosynthesis > translation initiation > Pre-Initiation Complex (PIC) module > eIF3 mRNA-to-PIC binding complex > component eIF3k (1); Protein biosynthesis > translation initiation > Pre-Initiation Complex (PIC) module > eIF3 mRNA-to-PIC binding complex > component eIF3l (3); Protein biosynthesis > translation initiation > Pre-Initiation Complex (PIC) module > eIF3 mRNA-to-PIC binding complex > component eIF3m (1); Protein biosynthesis > translation initiation > Pre-Initiation Complex (PIC) module > eIF3 mRNA-to-PIC binding complex > component eIF3b (1); Protein biosynthesis > translation initiation > Pre-Initiation Complex (PIC) module > eIF3 mRNA-to-PIC binding complex > component eIF3c (2); Protein biosynthesis > translation initiation > Pre-Initiation Complex (PIC) module > eIF3 mRNA-to-PIC binding complex > component eIF3d (2); Protein biosynthesis > translation initiation > Pre-Initiation Complex (PIC) module > eIF3 mRNA-to-PIC binding complex > component eIF3e (1); Protein biosynthesis > translation initiation > Pre-Initiation Complex (PIC) module > eIF3 mRNA-to-PIC binding complex > component eIF3f (2); Protein biosynthesis > translation initiation > Pre-Initiation Complex (PIC) module > eIF3 mRNA-to-PIC binding complex > component eIF3g (7); Protein biosynthesis > translation initiation > Pre-Initiation Complex (PIC) module > eIF3 mRNA-to-PIC binding complex > component eIF3h (4); Protein biosynthesis > translation initiation > Pre-Initiation Complex (PIC) module > eIF3 mRNA-to-PIC binding complex > component eIF3i (1)
